# Vibrio cholerae infection - Pipistrellus kuhlii (Kuhl's pipistrelle)
KEGG pathway pkl05110
Organism: Pipistrellus kuhlii (Kuhl's pipistrelle) (Eukaryotes > Animals > Mammals > Chiroptera)
Projected from a reference pathway through KEGG orthologs, so not all of it need apply to this organism.
Class: Human Diseases > Infectious disease: bacterial

Interactions and regulation (reference wiring, genes placed by orthology):
* ATP6V1A group (ATP6V1A, ATP6V1B1, ATP6V1B2, ATP6V1C2, ATP6V1C1, ATP6V1D, ATP6V1E2, ATP6V1E1, ATP6V1F, ATP6V1G1, ATP6V1G2, ATP6V1G3, ATP6V0E1, ATP6V0E2, TCIRG1, ATP6V0A2, ATP6V0A4, ATP6V0A1, ATP6V0D2, ATP6V0D1, ATP6V1H, ATP6AP1, ATP6V0C, ATP6V0B, 118728199 [ATPeV1C], 118703425 [ATPeV1D], 118710782 [ATPeV1E], 118705151 [ATPeV0C]) activates H+ by phosphorylation.
* ERO1A activates PDIA4.
* 118708733 [GNAS]/118708738 [GNAS] activates ADCY3/ADCY9.
* KCNQ1 activates Potassium cation by phosphorylation.
* KCNQ1 activates PRKACB/PRKACA, SLC12A2 and ADCY3/ADCY9 by phosphorylation via 3',5'-Cyclic AMP.
* PRKACB/PRKACA activates ADCY3/ADCY9 by phosphorylation via 3',5'-Cyclic AMP.
* PRKACB/PRKACA activates CFTR by phosphorylation.
* CFTR activates Cl- by phosphorylation.
* SLC12A2 activates Potassium cation, Sodium cation and Cl- by phosphorylation.
* SLC12A2 activates PRKACB/PRKACA and ADCY3/ADCY9 by phosphorylation via 3',5'-Cyclic AMP.
* PRKCA activates PLCG1/PLCG2 by phosphorylation via Diacylglycerol.
* PRKCA activates ACTG1/ACTB by phosphorylation.

Genes:
* PLCG1 (118708113): 1-phosphatidylinositol 4,5-bisphosphate phosphodiesterase gamma-1 isoform X1 [K01116; EC 3.1.4.11]
* ATP6V1H (118718257): V-type proton ATPase subunit H isoform X1 [K02144]
* ATP6V1A (118724554): V-type proton ATPase catalytic subunit A [K02145; EC 7.1.2.2]
* ATP6V0D2 (118718533): V-type proton ATPase subunit d 2 isoform X1 [K02146]
* ATP6V0D1 (118720391): V-type proton ATPase subunit d 1 isoform X1 [K02146]
* ATP6V1B1 (118717509): V-type proton ATPase subunit B, kidney isoform isoform X1 [K02147]
* ATP6V1B2 (118726094): V-type proton ATPase subunit B, brain isoform isoform X1 [K02147]
* ATP6V1C2 (118715949): V-type proton ATPase subunit C 2 isoform X1 [K02148]
* ATP6V1C1 (118718153): V-type proton ATPase subunit C 1 isoform X1 [K02148]
* 118728199: LOW QUALITY PROTEIN: V-type proton ATPase subunit C 1-like [K02148]
* 118703425: V-type proton ATPase subunit D-like [K02149]
* ATP6V1D (118716521): V-type proton ATPase subunit D isoform X1 [K02149]
* 118710782: LOW QUALITY PROTEIN: V-type proton ATPase subunit E 1-like [K02150]
* ATP6V1E2 (118717811): V-type proton ATPase subunit E 2 [K02150]
* ATP6V1E1 (118728791): V-type proton ATPase subunit E 1 isoform X1 [K02150]
* ATP6V1F (118712563): V-type proton ATPase subunit F isoform X1 [K02151]
* ATP6V1G1 (118716087): V-type proton ATPase subunit G 1 [K02152]
* ATP6V1G2 (118716982): V-type proton ATPase subunit G 2 [K02152]
* ATP6V1G3 (118720362): V-type proton ATPase subunit G 3 isoform X1 [K02152]
* ATP6V0E1 (118711566): V-type proton ATPase subunit e 1 [K02153]
* ATP6V0E2 (118714467): V-type proton ATPase subunit e 2 [K02153]
* TCIRG1 (118706850): V-type proton ATPase 116 kDa subunit a3 [K02154]
* ATP6V0A2 (118710434): V-type proton ATPase 116 kDa subunit a2 isoform X1 [K02154]
* ATP6V0A4 (118713530): V-type proton ATPase 116 kDa subunit a isoform X1 [K02154]
* ATP6V0A1 (118726660): V-type proton ATPase 116 kDa subunit a1 isoform X1 [K02154]
* ATP6V0C (118702970): V-type proton ATPase 16 kDa proteolipid subunit [K02155]
* 118705151: LOW QUALITY PROTEIN: V-type proton ATPase 16 kDa proteolipid subunit-like [K02155]
* PRKCA (118726595): protein kinase C alpha type isoform X1 [K02677; EC 2.7.11.13]
* ATP6V0B (118722661): V-type proton ATPase 21 kDa proteolipid subunit isoform X1 [K03661]
* ATP6AP1 (118706405): V-type proton ATPase subunit S1 [K03662]
* PRKACB (118722881): cAMP-dependent protein kinase catalytic subunit beta isoform X1 [K04345; EC 2.7.11.11]
* PRKACA (118731187): cAMP-dependent protein kinase catalytic subunit alpha isoform X1 [K04345; EC 2.7.11.11]
* 118708733: guanine nucleotide-binding protein G(s) subunit alpha [K04632]
* 118708738: guanine nucleotide-binding protein G(s) subunit alpha [K04632]
* KCNQ1 (118713975): potassium voltage-gated channel KQT-like subfamily member 1 [K04926]
* CFTR (118711824): cystic fibrosis transmembrane conductance regulator isoform X1 [K05031; EC 5.6.1.6]
* ACTG1 (118704529): actin, cytoplasmic 2 [K05692]
* ACTB (118710780): actin, cytoplasmic 1 [K05692]
* TJP1 (118717020): tight junction protein ZO-1 isoform X1 [K05701]
* PLCG2 (118720533): 1-phosphatidylinositol 4,5-bisphosphate phosphodiesterase gamma-2 isoform X1 [K05859; EC 3.1.4.11]
* TJP2 (118716511): tight junction protein 2 [K06098]
* SEC61G (118727839): LOW QUALITY PROTEIN: protein transport protein Sec61 subunit gamma [K07342]
* 118705104: ADP-ribosylation factor 1-like [K07937]
* 118705106: ADP-ribosylation factor 1-like [K07937]
* ADCY3 (118717241): adenylate cyclase type 3 isoform X1 [K08043; EC 4.6.1.1]
* ADCY9 (118703343): adenylate cyclase type 9 [K08049; EC 4.6.1.1]
* SEC61B (118716263): protein transport protein Sec61 subunit beta [K09481]
* PDIA4 (118714194): protein disulfide-isomerase A4 [K09582; EC 5.3.4.1]
* KDELR2 (118710989): ER lumen protein retaining receptor [K10949]
* KDELR1 (118715978): ER lumen protein retaining receptor [K10949]
* KDELR3 (118730850): ER lumen protein retaining receptor [K10949]
* ERO1A (118718091): ERO1-like protein alpha [K10950; EC 1.8.4.-]
* SLC12A2 (118702700): solute carrier family 12 (sodium/potassium/chloride transporter), member 2 [K10951]
* SEC61A1 (118707569): protein transport protein Sec61 subunit alpha [K10956]
* SEC61A2 (118727233): protein transport protein Sec61 subunit alpha [K10956]
